One subsystem of 1206741.4 (emmamglass/ProbioticsAndWomensHealth), a genome-scale metabolic model of Nocardia concava NBRC 100430: 22 reactions and 34 genes.
The model file names no subsystems; reactions are grouped by the subsystem or pathway that their identifiers have in BiGG, VMH, KEGG or MetaCyc, so a group may be only a fragment of its pathway.
Gene identifiers with a prefix, such as upv:EJN92_07210, appear to be sequence matches in KEGG and can belong to other species.

reaction | equation | compartment | EC | gene rule | PMID
Phosphatidylglycerol cholinephosphohydrolase | Phosphatidylglycerol + H2O <=> H+ + Glycerol-3-phosphate + 1,2-Diacyl-sn-glycerol | cytosol | 3.1.4.3 | upv:EJN92_07210 or nsr:NS506_07372 or nsr:NS506_03591 or amq:AMETH_4401 or nsr:NS506_01724 or nsr:NS506_06319 or bgl:bglu_2g01090 or nsr:NS506_02314 | -
RXN-6841 | FAD + Glycerol-3-phosphate <=> Glycerone-phosphate + FADH2 | cytosol | 1.1.5.3, 1.1.99.5 | mpar:F7D14_13910 or aoa:dqs_0072 or nod:FOH10_25700 or mtw:CQW49_08985 or nsr:NS506_06870 or nsr:NS506_07110 or crs:FQB35_11585 | -
1.1.1.8-RXN | NAD + Glycerol-3-phosphate <=> NADH + H+ + Glycerone-phosphate | cytosol | 1.1.1.8, 1.1.1.94 | nsr:NS506_06549 | -
Glycerol-3-Phosphate Dehydrogenase (Nad(P)+)-(Nadp) | NADP + Glycerol-3-phosphate <=> NADPH + H+ + Glycerone-phosphate | cytosol | 1.1.1.94 | nsr:NS506_06549 | -
CDPdiacylglycerol:sn-glycerol-3-phosphate 3-phosphatidyltransferase | CDP-diacylglycerol + Glycerol-3-phosphate <=> Phosphatidylglycerophosphate + CMP + H+ | cytosol | 2.7.8.5 | nod:FOH10_18035 or trs:Terro_0027 or nsr:NS506_06126 | -
Phosphatidylethanolamine Ethanolaminephosphohydrolase | Phosphatidylethanolamine + H2O <=> Phosphoethanolamine + H+ + 1,2-Diacyl-sn-glycerol | cytosol | 3.1.4.3 | upv:EJN92_07210 or nsr:NS506_07372 or nsr:NS506_03591 or amq:AMETH_4401 or nsr:NS506_01724 or nsr:NS506_06319 or bgl:bglu_2g01090 or nsr:NS506_02314 | -
L-2-Lysophosphatidylethanolamine aldehydohydrolase | L-1-Lysophosphatidylethanolamine + H2O <=> Carboxylic acid + H+ + Glycerophosphoethanolamine | cytosol | 3.1.1.5 | dal:Dalk_2094 or aym:YM304_37040 | -
1-Acyl-sn-glycero-3-phosphoethanolamine aldehydohydrolase | L-2-Lysophosphatidylethanolamine + H2O <=> Carboxylic acid + H+ + Glycerophosphoethanolamine | cytosol | 3.1.1.5 | dal:Dalk_2094 or aym:YM304_37040 | -
2-Lysophosphatidylcholine Acylhydrolase | 2-Lysolecithin + H2O <=> Carboxylic acid + H+ + Glycerophosphocholine | cytosol | 3.1.1.5 | dal:Dalk_2094 or aym:YM304_37040 | -
Sn-Glycero-3-Phosphocholine Glycerophosphohydrolase | Glycerophosphocholine + H2O => Choline + H+ + Glycerol-3-phosphate | cytosol | 3.1.4.2, 3.1.4.46 | nsr:NS506_02083 or dva:DAD186_20950 or nod:FOH10_31070 | -
Phosphatidylcholine phosphatidohydrolase | Lecithin + H2O <=> H+ + Choline + 1,2-diacyl-sn-glycerol 3-phosphate | cytosol | 3.1.4.4 | tbd:Tbd_1474 or para:BTO02_10830 | -
Phosphatidylethanolamine phosphatidohydrolase | H2O + Phosphatidylethanolamine <=> H+ + Aminoethanol + 1,2-diacyl-sn-glycerol 3-phosphate | cytosol | 3.1.4.4 | tbd:Tbd_1474 or para:BTO02_10830 | -
Ethanolamine Ammonia-Lyase (Acetaldehyde-Forming) | Aminoethanol => NH3 + Acetaldehyde | cytosol | 4.3.1.7 | nsr:NS506_05888 or nsr:NS506_05889 | -
CTP:phosphatidate cytidyltransferase | CTP + 1,2-diacyl-sn-glycerol 3-phosphate <=> PPi + CDP-diacylglycerol | cytosol | 2.7.7.41 | nsr:NS506_06409 | -
Cdp-Diacylglycerol:Phosphatidylglycerol 3-Phosphatidyltransferase | CDP-diacylglycerol + Phosphatidylglycerol <=> Cardiolipin + CMP + H+ | cytosol | 2.7.8.- | nsr:NS506_05354 | -
cardiolipin synthase | 2 Phosphatidylglycerol <=> Cardiolipin + Glycerol | cytosol | 2.7.8.- | caba:SBC2_45820 or xph:XppCFBP6546_13635 | -
2-Acyl-sn-glycero-3-phosphocholine acylhydrolase | 3-Lysolecithin + H2O <=> H+ + Glycerophosphocholine + Fatty acid | cytosol | 3.1.1.5 | dal:Dalk_2094 or aym:YM304_37040 | -
Glycerophosphodiester phosphodiesterase (Glycerophosphoethanolamine) | Glycerophosphoethanolamine + H2O => H+ + Glycerol-3-phosphate + Aminoethanol | cytosol | 3.1.4.2, 3.1.4.46 | nsr:NS506_02083 or dva:DAD186_20950 or nod:FOH10_31070 | -
Phsophatidyl-L-serine carboxy-lyase | H+ + ps_BS <=> CO2 + Phosphatidylethanolamine | cytosol | 4.1.1.65 | nsr:NS506_00292 | -
S-Adenosyl-L-methionine:phosphatidylethanolamine N-methyltransferase | S-Adenosyl-L-methionine + Phosphatidylethanolamine <=> Phosphatidyl-N-methylethanolamine + S-Adenosyl-homocysteine + H+ | cytosol | 2.1.1.17 | chri:DK842_09400 | -
S-Adenosyl-L-Methionine:Phosphatidyl-N-Dimethylethanolamine N-Methyltransferase | Phosphatidyl-N-dimethylethanolamine + S-Adenosyl-L-methionine <=> S-Adenosyl-homocysteine + H+ + Lecithin | cytosol | 2.1.1.71 | chri:DK842_09400 | -
Phosphatidyl-N-Methylethanolamine N-Methyltransferase | S-Adenosyl-L-methionine + Phosphatidyl-N-methylethanolamine <=> S-Adenosyl-homocysteine + H+ + Phosphatidyl-N-dimethylethanolamine | cytosol | 2.1.1.71 | chri:DK842_09400 | -

Genes: mpar:F7D14_13910, aoa:dqs_0072, nod:FOH10_25700, mtw:CQW49_08985, nsr:NS506_06870, nsr:NS506_07110, crs:FQB35_11585, nsr:NS506_05888, nsr:NS506_05889, nod:FOH10_18035, trs:Terro_0027, nsr:NS506_06126, upv:EJN92_07210, nsr:NS506_07372, nsr:NS506_03591, amq:AMETH_4401, nsr:NS506_01724, nsr:NS506_06319, bgl:bglu_2g01090, nsr:NS506_02314, nsr:NS506_02083, dva:DAD186_20950, nod:FOH10_31070, dal:Dalk_2094, aym:YM304_37040, tbd:Tbd_1474, para:BTO02_10830, nsr:NS506_06409, caba:SBC2_45820, xph:XppCFBP6546_13635, chri:DK842_09400, nsr:NS506_00292, nsr:NS506_05354, nsr:NS506_06549

Subsystem: Glycerophospholipid metabolism